Starch and sucrose metabolism - Nocardioides seonyuensis
KEGG pathway nsn00500
Organism: Nocardioides seonyuensis (Prokaryotes > Bacteria > Actinomycetota > Nocardioides)
Projected from a reference pathway through KEGG orthologs, so not all of it need apply to this organism.
Only part of this genome's gene assignments is listed here.
Class: Metabolism > Carbohydrate metabolism

[Trehalose biosynthesis, D-glucose-1P => trehalose (module M00565, partly present)]
1) D-Glucose 1-phosphate => ADP-glucose. Reaction R00948.
2) ADP-glucose => Amylose. Reaction R02421.
3) Amylose <=> Starch (R02110, EC 2.4.1.18). Catalysed by 1,4-alpha-glucan branching enzyme: glgB (EXE58_14420).
4) Starch => Maltodextrin. Starch + n H2O <=> (n+1) Maltodextrin (R11261, EC 3.2.1.68). Catalysed by isoamylase: glgX (EXE58_14465), glgX (EXE58_14470).
5) Maltodextrin <=> 1-alpha-D-[(1->4)-alpha-D-Glucosyl](n-1)-alpha-D-glucopyranoside (R01824, EC 5.4.99.15). Catalysed by (1->4)-alpha-D-glucan 1-alpha-D-glucosylmutase: treY (EXE58_14460).
6) 1-alpha-D-[(1->4)-alpha-D-Glucosyl](n-1)-alpha-D-glucopyranoside => alpha,alpha-Trehalose. 1-alpha-D-[(1->4)-alpha-D-Glucosyl](n-1)-alpha-D-glucopyranoside + H2O <=> alpha,alpha-Trehalose + Maltodextrin (R11256, EC 3.2.1.141). Catalysed by maltooligosyltrehalose trehalohydrolase: treZ (EXE58_14455).

[Glycogen degradation, glycogen => glucose-6P (module M00855, partly present)]
1) Starch => D-Glucose 1-phosphate. Starch + Orthophosphate <=> Amylose + D-Glucose 1-phosphate (R02111, EC 2.4.1.1). Catalysed by glycogen phosphorylase: EXE58_14445.
2) D-Glucose 1-phosphate <=> D-Glucose 6-phosphate (R08639, EC 5.4.2.2). Catalysed by phosphoglucomutase: EXE58_16220.

[Further reactions]
D-Glucose 1-phosphate => UDP-glucose. UTP + D-Glucose 1-phosphate <=> Diphosphate + UDP-glucose (R00289, EC 2.7.7.9). Catalysed by UTP--glucose-1-phosphate uridylyltransferase: EXE58_11455.
D-Glucose => D-Glucose 6-phosphate. ATP + D-Glucose <=> ADP + D-Glucose 6-phosphate (R00299, EC 2.7.1.2). Catalysed by glucokinase: EXE58_00350.
D-Glucose + ADP-glucose => alpha,alpha-Trehalose. ADP-glucose + D-Glucose <=> alpha,alpha-Trehalose + ADP (R08946, EC 2.4.1.245). Catalysed by trehalose synthase: EXE58_03690.
D-Glucose + UDP-glucose => alpha,alpha-Trehalose. UDP-glucose + D-Glucose <=> alpha,alpha-Trehalose + UDP (R11306, EC 2.4.1.245). Catalysed by trehalose synthase: EXE58_03690.
D-Glucose 6-phosphate <=> D-Fructose 6-phosphate (R00771, EC 5.3.1.9). Catalysed by glucose-6-phosphate isomerase: EXE58_18145.
UDP-glucose + D-Glucose 6-phosphate => alpha,alpha'-Trehalose 6-phosphate. UDP-glucose + alpha-D-Glucose 6-phosphate <=> UDP + alpha,alpha'-Trehalose 6-phosphate (R02737, EC 2.4.1.15). Catalysed by trehalose 6-phosphate synthase: EXE58_04490.
alpha,alpha'-Trehalose 6-phosphate => alpha,alpha-Trehalose. alpha,alpha'-Trehalose 6-phosphate + H2O <=> alpha,alpha-Trehalose + Orthophosphate (R02778, EC 3.1.3.12). Catalysed by trehalose 6-phosphate phosphatase: otsB (EXE58_04475).
alpha-Maltose 1-phosphate => Amylose. alpha-Maltose 1-phosphate + Amylose(n) <=> Orthophosphate + Amylose(n+2) (R09994, EC 2.4.99.16). Catalysed by starch synthase (maltosyl-transferring): EXE58_14435.
Cellobiose => D-Glucose. Cellobiose + H2O <=> 2 D-Glucose (R00306, EC 3.2.1.21). Catalysed by beta-glucosidase: EXE58_08580, EXE58_08870.
Cellulose => Cellodextrin. Cellulose + H2O <=> Cellulose + Cellodextrin (R11307, EC 3.2.1.4). Catalysed by endoglucanase: EXE58_17500.
Cellodextrin => Cellobiose + D-Glucose. Cellodextrin + (n-2) H2O <=> (n-2) D-Glucose + Cellobiose (R02887, EC 3.2.1.21). Catalysed by beta-glucosidase: EXE58_08580, EXE58_08870.
Cellodextrin <=> Cellobiose (R11308, EC 3.2.1.4). Catalysed by endoglucanase: EXE58_17500.
Starch <=> Dextrin + Maltose (R02112, EC 3.2.1.1). Catalysed by maltose alpha-D-glucosyltransferase / alpha-amylase: treS (EXE58_14430).
Maltose => D-Glucose. Maltose + H2O <=> 2 D-Glucose (R00028, EC 3.2.1.20). Catalysed by alpha-glucosidase: EXE58_04565, EXE58_11360.
Maltose <=> alpha,alpha-Trehalose (R01557, EC 5.4.99.16). Catalysed by maltose alpha-D-glucosyltransferase / alpha-amylase: treS.
Maltose => alpha-Maltose 1-phosphate. ATP + Maltose <=> ADP + alpha-Maltose 1-phosphate (R09945, EC 2.7.1.175). Catalysed by maltokinase: EXE58_14425.
Maltodextrin => Maltose. Maltodextrin + H2O <=> Maltose (R11262, EC 3.2.1.1). Catalysed by maltose alpha-D-glucosyltransferase / alpha-amylase: treS.
Sucrose => D-Glucose + D-Fructose. Sucrose + H2O <=> D-Fructose + D-Glucose (R00801, EC 3.2.1.20). Catalysed by alpha-glucosidase: EXE58_04565, EXE58_11360.
D-Fructose => D-Fructose 6-phosphate. ATP + D-Fructose <=> ADP + D-Fructose 6-phosphate (R00760, EC 2.7.1.4). Catalysed by fructokinase: EXE58_04025.
beta-D-Glucoside => D-Glucose. beta-D-Glucoside + H2O <=> D-Glucose + ROH (R03527, EC 3.2.1.21). Catalysed by beta-glucosidase: EXE58_08580, EXE58_08870.
